L-cysteine biosynthesis in Pseudomonas corrugata

Class: Amino-acid biosynthesis. Proteins placed by automatic annotation (unreviewed entries).

Sub-pathway: L-cysteine from L-serine
Step 2 of 2: cysteine synthase (EC 2.5.1.47). Genes: ALQ77_04257 (A0A3M3ELP5), ALQ77_03580 (A0A3M3EZW9)
  O-acetyl-L-serine + hydrogen sulfide = L-cysteine + acetate [RHEA:14829]
